Organism: Leptospira ilyithenensis. Proteins placed by automatic annotation (unreviewed entries).

Member: 6-carboxytetrahydropterin synthase (EC 4.1.2.50). Genes: queD (EHS11_08010, A0A4R9LPS9), EHS11_04760 (A0A4R9LRF6)
  7,8-dihydroneopterin 3'-triphosphate + H2O = 6-carboxy-5,6,7,8-tetrahydropterin + triphosphate + acetaldehyde + 2 H(+) [RHEA:27966]
Member: 7-carboxy-7-deazaguanine synthase (EC 4.3.99.3). Genes: queE (EHS11_07095, A0A4R9LU51)
  6-carboxy-5,6,7,8-tetrahydropterin + H(+) = 7-carboxy-7-carbaguanine + NH4(+) [RHEA:27974]
Member: 7-cyano-7-deazaguanine synthase (EC 6.3.4.20). Genes: queC (EHS11_08015, A0A4R9LS62)
  7-carboxy-7-carbaguanine + NH4(+) + 2 ATP = 7-cyano-7-carbaguanine + 2 AMP + 2 diphosphate + 2 H(+) [RHEA:27982]

Pathway: 7-cyano-7-deazaguanine biosynthesis (purine metabolism) in Leptospira ilyithenensis.
